Pathway: Tyrosine metabolism - Saccharomyces cerevisiae (budding yeast)
KEGG pathway sce00350
Organism: Saccharomyces cerevisiae (budding yeast) (Eukaryotes > Fungi > Ascomycetes > Saccharomycetes)
Class: Metabolism > Amino acid metabolism

## Reactions
L-Tyrosine <=> 3-(4-Hydroxyphenyl)pyruvate. L-Tyrosine + 2-Oxoglutarate <=> 3-(4-Hydroxyphenyl)pyruvate + L-Glutamate (R00734, EC 2.6.1.1, 2.6.1.5, 2.6.1.57, 2.6.1.9). Catalysed by histidinol-phosphate aminotransferase: HIS5 (YIL116W); aromatic amino acid aminotransferase I / 2-aminoadipate transaminase: ARO8 (YGL202W); aromatic amino acid aminotransferase II: ARO9 (YHR137W); aspartate aminotransferase, cytoplasmic: AAT2 (YLR027C); aspartate aminotransferase, mitochondrial: AAT1 (YKL106W).
3-Fumarylpyruvate => Pyruvate + Fumarate. 3-Fumarylpyruvate + H2O <=> Fumarate + Pyruvate (R01085, EC 3.7.1.5). Catalysed by acylpyruvate hydrolase: FMP41 (YNL168C).
L-Tyrosine <=> 3-(4-Hydroxyphenyl)pyruvate. L-Tyrosine + Pyruvate <=> 3-(4-Hydroxyphenyl)pyruvate + L-Alanine (R09254, EC 2.6.1.58). Catalysed by aromatic amino acid aminotransferase II: ARO9.
Succinate semialdehyde => Succinate. Succinate semialdehyde + NAD+ + H2O <=> Succinate + NADH + H+ (R00713, EC 1.2.1.16). Catalysed by succinate-semialdehyde dehydrogenase / glutarate-semialdehyde dehydrogenase: UGA2 (YBR006W).
Succinate semialdehyde => Succinate. Succinate semialdehyde + NADP+ + H2O <=> Succinate + NADPH + H+ (R00714, EC 1.2.1.16, 1.2.1.79). Catalysed by succinate-semialdehyde dehydrogenase / glutarate-semialdehyde dehydrogenase: UGA2.
3,4-Dihydroxyphenylethyleneglycol <=> 3,4-Dihydroxymandelaldehyde. 3,4-Dihydroxyphenylethyleneglycol + NAD+ <=> 3,4-Dihydroxymandelaldehyde + NADH + H+ (R04880, EC 1.1.1.1). Catalysed by S-(hydroxymethyl)glutathione dehydrogenase / alcohol dehydrogenase: SFA1 (YDL168W); alcohol dehydrogenase, propanol-preferring: ADH5 (YBR145W), ADH3 (YMR083W), ADH2 (YMR303C), ADH1 (YOL086C); alcohol dehydrogenase: ADH4 (YGL256W).

## Compounds on the reference map, across all species
Pyruvate; Succinate; L-Tyrosine; Fumarate; Phenol; Acetoacetate; Succinate semialdehyde; 3,4-Dihydroxy-L-phenylalanine; Tyramine; Hydroquinone; Homogentisate; L-Noradrenaline; 2,5-Dihydroxybenzoate; 4-Hydroxyphenylacetate; L-Adrenaline; 4-Coumarate; Dopaquinone; 4-Maleylacetoacetate; 3,5-Diiodo-L-tyrosine; 4-Fumarylacetoacetate; 3,4-Dihydroxyphenylacetate; 3-(4-Hydroxyphenyl)pyruvate; Maleic acid; L-Dopachrome; Thyroxine; Rosmarinate; Maleylpyruvate; N-Methyltyramine; Triiodothyronine; 3-Fumarylpyruvate; 3-Iodo-L-tyrosine; 2-Oxohept-3-enedioate; 4-Chlorophenylacetate; Dopamine; 4-Hydroxyphenylacetaldehyde; (R)-3-(4-Hydroxyphenyl)lactate; 3,4-Dihydroxyphenylacetaldehyde; 3-(3,4-Dihydroxyphenyl)pyruvate; 5-Carboxy-2-oxohept-3-enedioate; 5,6-Dihydroxyindole-2-carboxylate; 5-Carboxymethyl-2-hydroxymuconate; 3-Amino-3-(4-hydroxyphenyl)propanoate; 2-Hydroxy-5-carboxymethylmuconate semialdehyde; 4-(L-Alanin-3-yl)-2-hydroxy-cis,cis-muconate 6-semialdehyde; 5-(L-Alanin-3-yl)-2-hydroxy-cis,cis-muconate 6-semialdehyde; 4-Hydroxyphenylacetyl-CoA; 2-Hydroxy-3-(4-hydroxyphenyl)propenoate; 3,4-Dihydroxyphenylethyleneglycol; 3,4-Dihydroxymandelaldehyde; 5,6-Dihydroxyindole; Indole-5,6-quinone; 3,4-Dihydroxymandelate; 3-Methoxy-4-hydroxyphenylacetaldehyde; Homovanillate; 3-Methoxy-4-hydroxyphenylglycolaldehyde; 3-Methoxy-4-hydroxymandelate; Gentisate aldehyde; 3-Methoxytyramine; L-Metanephrine; L-Normetanephrine; 3-Hydroxyphenylacetate; 3-Methoxy-4-hydroxyphenylethyleneglycol; 4-Hydroxyphenylacetylglutamic acid; p-Hydroxyphenylacetylglycine; 2-Hydroxyhepta-2,4-dienedioate; 2-Carboxy-2,3-dihydro-5,6-dihydroxyindole; 4-Hydroxyphenylethanol; Salidroside; Stizolobate; Stizolobinate; Hordenine; 2,4-Dihydroxyhept-2-enedioate; 3,4-Dihydroxyphenylpropanoate; Cysteinyldopa; Phaeomelanin; Eumelanin; 5,6-Indolequinone-2-carboxylic acid; (R)-3-(3,4-Dihydroxyphenyl)lactate; Atromentin

## Related pathways
Citrate cycle (TCA cycle); Phenylalanine metabolism; Phenylalanine, tyrosine and tryptophan biosynthesis; Pyruvate metabolism; Butanoate metabolism

## References
Prieto MA et al. Molecular characterization of the 4-hydroxyphenylacetate catabolic pathway of Escherichia coli W: engineering a mobile aromatic degradative cluster. J Bacteriol 178:111-20 (1996) PMID:8550403
Sparnins VL and Dagley S. Alternative routes of aromatic catabolism in Pseudomonas acidovorans and Pseudomonas putida: gallic acid as a substrate and inhibitor of dioxygenases. J Bacteriol 124:1374-81 (1975) PMID:1194238
Ito S and Wakamatsu K. Chemistry of mixed melanogenesis--pivotal roles of dopaquinone. Photochem Photobiol 84:582-92 (2008) doi:10.1111/j.1751-1097.2007.00238.x
Olivares C et al. The 5,6-dihydroxyindole-2-carboxylic acid (DHICA) oxidase activity of human tyrosinase. Biochem J 354:131-9 (2001) doi:10.1042/bj3540131
